# IER5L
Organism: Homo sapiens
Evidence: text mining, prediction, high-throughput screens or automatic expansion of pathway diagrams; not curated as such by hand
Identifier: Q5T953
Protein name: Immediate early response gene 5-like protein

Text-mined or predicted regulation:
1. PRDM14 (PR domain zinc finger protein 14) regulates transcription of IER5L [PAZAR, DoRothEA confidence D; PMID 20953172]
2. Transcription factors without a cited paper, each regulates transcription of IER5L: CEBPA, CTCF, E2F4, EGR1, ESR1, ETS1, FOS, FOXA1, FOXP1, GATA3, HNF4A, MITF, STAT1, TFAP2C [PAZAR, DoRothEA confidence D]; IRF3, ZNF274 [ReMap, DoRothEA confidence D]; NFYB, PBX3, TAF1, TCF4 [ENCODE-proximal]